A KEGG organism pathway
Organism: Rhizobium anhuiense bv. trifolii (Prokaryotes > Bacteria > Alphaproteobacteria > Rhizobium)
The steps and any description are KEGG's general ones. This genome's genes are matched to them by orthology.

[Reaction sequence 1]
Step 1: Pyruvate + Thiamin diphosphate => 2-(alpha-Hydroxyethyl)thiamine diphosphate. Pyruvate + Thiamin diphosphate <=> 2-(alpha-Hydroxyethyl)thiamine diphosphate + CO2 (R00014, EC 1.2.4.1). Catalysed by pyruvate dehydrogenase E1 component subunit alpha: pdhA (NE851_20165); pyruvate dehydrogenase E1 component subunit beta: NE851_20170.
Step 2: 2-(alpha-Hydroxyethyl)thiamine diphosphate + Enzyme N6-(lipoyl)lysine <=> [Dihydrolipoyllysine-residue acetyltransferase] S-acetyldihydrolipoyllysine + Thiamin diphosphate (R03270, EC 1.2.4.1). Catalysed by pyruvate dehydrogenase E1 component subunit alpha: pdhA; pyruvate dehydrogenase E1 component subunit beta: NE851_20170.
Step 3: [Dihydrolipoyllysine-residue acetyltransferase] S-acetyldihydrolipoyllysine <=> Acetyl-CoA + Enzyme N6-(dihydrolipoyl)lysine. Acetyl-CoA + Enzyme N6-(dihydrolipoyl)lysine <=> CoA + [Dihydrolipoyllysine-residue acetyltransferase] S-acetyldihydrolipoyllysine (R02569, EC 2.3.1.12). Catalysed by pyruvate dehydrogenase E2 component (dihydrolipoyllysine-residue acetyltransferase): NE851_20175.
Alternative to steps 1-3: Pyruvate => Acetyl-CoA. Pyruvate + CoA + NAD+ <=> Acetyl-CoA + CO2 + NADH + H+ (R00209, EC 1.2.1.104). Catalysed by pyruvate dehydrogenase E1 component subunit alpha: pdhA; pyruvate dehydrogenase E1 component subunit beta: NE851_20170; dihydrolipoyl dehydrogenase: lpdA (NE851_00515), lpdA (NE851_20190), lpdA (NE851_31445); pyruvate dehydrogenase E2 component (dihydrolipoyllysine-residue acetyltransferase): NE851_20175.
Step 4: Enzyme N6-(dihydrolipoyl)lysine <=> Enzyme N6-(lipoyl)lysine. Enzyme N6-(dihydrolipoyl)lysine + NAD+ <=> Enzyme N6-(lipoyl)lysine + NADH + H+ (R07618, EC 1.8.1.4). Catalysed by dihydrolipoyl dehydrogenase: lpdA.

[Reaction sequence 2]
Step 1: (S)-Malate <=> Pyruvate + CO2. (S)-Malate + NADP+ <=> Pyruvate + CO2 + NADPH + H+ (R00216, EC 1.1.1.40). Catalysed by malate dehydrogenase (oxaloacetate-decarboxylating)(NADP+): NE851_12005, NE851_22295.
Step 2: Pyruvate <=> Phosphoenolpyruvate. ATP + Pyruvate + Orthophosphate <=> AMP + Phosphoenolpyruvate + Diphosphate (R00206, EC 2.7.9.1). Catalysed by pyruvate, orthophosphate dikinase: ppdK (NE851_15255).

[Further reactions]
Acetyl phosphate <=> Acetate. ATP + Acetate <=> ADP + Acetyl phosphate (R00315, EC 2.7.2.1). Catalysed by acetate kinase: NE851_28915.
Oxaloacetate <=> (S)-Malate. (S)-Malate + NAD+ <=> Oxaloacetate + NADH + H+ (R00342, EC 1.1.1.37). Catalysed by malate dehydrogenase: mdh (NE851_31495).
Phosphoenolpyruvate => Pyruvate. ATP + Pyruvate <=> ADP + Phosphoenolpyruvate (R00200, EC 2.7.1.40). Catalysed by pyruvate kinase: pyk (NE851_29475).
Acetyl phosphate => Acetate. Acetyl phosphate + H2O <=> Acetate + Orthophosphate (R00317, EC 3.6.1.7). Catalysed by acylphosphatase: NE851_22385.
Acetate <=> Acetyl adenylate. ATP + Acetate <=> Diphosphate + Acetyl adenylate (R00316, EC 6.2.1.1). Catalysed by acetyl-CoA synthetase: acs (NE851_09650), NE851_30780.
Acetyl adenylate <=> Acetyl-CoA. Acetyl adenylate + CoA <=> AMP + Acetyl-CoA (R00236, EC 6.2.1.1). Catalysed by acetyl-CoA synthetase: acs, NE851_30780.
Acetyl-CoA => Acetoacetyl-CoA. 2 Acetyl-CoA <=> CoA + Acetoacetyl-CoA (R00238, EC 2.3.1.9). Catalysed by acetyl-CoA C-acetyltransferase: NE851_00490, NE851_09170, NE851_12945, NE851_32780.
Acetyl-CoA => (S)-Malate. (S)-Malate + CoA <=> Acetyl-CoA + H2O + Glyoxylate (R00472, EC 2.3.3.9). Catalysed by malate synthase: NE851_09995.
Acetate <=> Acetyl-CoA. Succinyl-CoA + Acetate <=> Acetyl-CoA + Succinate (R10343, EC 2.8.3.18). Catalysed by succinyl-CoA:acetate CoA-transferase: NE851_10435.
Acetyl-CoA => Malonyl-CoA. ATP + Acetyl-CoA + HCO3- <=> ADP + Orthophosphate + Malonyl-CoA (R00742, EC 6.4.1.2). Catalysed by acetyl-CoA carboxylase, biotin carboxylase subunit: NE851_06800, accC (NE851_19805); acetyl-CoA carboxylase carboxyl transferase subunit alpha: NE851_31065; acetyl-CoA carboxylase carboxyl transferase subunit beta: accD (NE851_09845); acetyl-CoA carboxylase biotin carboxyl carrier protein: NE851_06805, accB (NE851_19810).
Acetyl-CoA <=> Acetate. Acetyl-CoA + Propanoate <=> Acetate + Propanoyl-CoA (R00928, EC 2.8.3.1). Catalysed by propionate CoA-transferase: NE851_08190, NE851_18895, NE851_34980.
Acetyl-CoA => alpha-Isopropylmalate. alpha-Isopropylmalate + CoA <=> Acetyl-CoA + 3-Methyl-2-oxobutanoic acid + H2O (R01213, EC 2.3.3.13). Catalysed by 2-isopropylmalate synthase: cimA (NE851_17415), leuA (NE851_27035).
(R)-Lactate => Pyruvate. (R)-Lactate + 2 Ferricytochrome c <=> Pyruvate + 2 Ferrocytochrome c + 2 H+ (R00197, EC 1.1.2.4). Catalysed by D-lactate dehydrogenase (cytochrome): NE851_24890, NE851_25755.
Oxaloacetate <=> Phosphoenolpyruvate. ATP + Oxaloacetate <=> ADP + Phosphoenolpyruvate + CO2 (R00341, EC 4.1.1.49). Catalysed by phosphoenolpyruvate carboxykinase (ATP): NE851_09915.
Phosphoenolpyruvate => Pyruvate. Nucleoside triphosphate + Pyruvate <=> NDP + Phosphoenolpyruvate (R02320, EC 2.7.1.40). Catalysed by pyruvate kinase: pyk.
(S)-Malate <=> Fumarate. (S)-Malate <=> Fumarate + H2O (R01082, EC 4.2.1.2). Catalysed by fumarate hydratase, class I: NE851_22425; fumarate hydratase, class II: fumC (NE851_22415).
Ethanol <=> Acetaldehyde. Ethanol + NADP+ <=> Acetaldehyde + NADPH + H+ (R00746, EC 1.1.1.2). Catalysed by alcohol dehydrogenase (NADP+): NE851_20615, NE851_25490.
Acetaldehyde <=> Acetate. Acetaldehyde + NAD+ + H2O <=> Acetate + NADH + H+ (R00710, EC 1.2.1.3). Catalysed by aldehyde dehydrogenase (NAD+): NE851_02025, NE851_07990, NE851_22615, NE851_34235.
Acetaldehyde <=> Acetate. Acetaldehyde + NADP+ + H2O <=> Acetate + NADPH + H+ (R00711, EC 1.2.1.-). Catalysed by aldehyde dehydrogenase: NE851_30570.
Ethanol <=> Acetaldehyde. Ethanol + NAD+ <=> Acetaldehyde + NADH + H+ (R00754, EC 1.1.1.1). Catalysed by S-(hydroxymethyl)glutathione dehydrogenase / alcohol dehydrogenase: NE851_07295, NE851_21700, NE851_32490, NE851_33955; alcohol dehydrogenase, propanol-preferring: adhP (NE851_10420), NE851_10460, NE851_16195.
(R)-S-Lactoylglutathione => (R)-Lactate. (R)-S-Lactoylglutathione + H2O <=> Glutathione + (R)-Lactate (R01736, EC 3.1.2.6). Catalysed by hydroxyacylglutathione hydrolase: NE851_26770, gloB (NE851_30980).
(R)-Lactaldehyde <=> Methylglyoxal. (R)-Lactaldehyde + NAD+ <=> Methylglyoxal + NADH + H+ (R02527, EC 1.1.1.79). Catalysed by glyoxylate/hydroxypyruvate reductase: NE851_10940, NE851_34245.
(R)-S-Lactoylglutathione <=> Methylglyoxal. (R)-S-Lactoylglutathione <=> Glutathione + Methylglyoxal (R02530, EC 4.4.1.5). Catalysed by lactoylglutathione lyase: NE851_12510, gloA (NE851_19890), NE851_30080.

[Other genes on the map]
NE851_19685: alpha-hydroxy-acid oxidizing protein [K29125; EC 1.1.5.15]
NE851_27365: alpha-hydroxy-acid oxidizing protein [K29125; EC 1.1.5.15]

Name of this pathway: Pyruvate metabolism - Rhizobium anhuiense bv. trifolii
KEGG pathway raw00620
Class: Metabolism > Carbohydrate metabolism

[Modules complete in this genome]
Pyruvate oxidation, pyruvate => acetyl-CoA (M00307)
CAM (Crassulacean acid metabolism), light (M00169)
